Citric acid cycle in Lachnospira multipara ATCC 19207
Subsystem of AGORA2 Lachnospira multipara ATCC 19207, a genome-scale metabolic model of Lachnospira multipara ATCC 19207, version 2.01. It holds 6 reactions and 8 genes.
Reactions are grouped by the subsystem they have in other AGORA2 strains.

1. fumarate reductase, EC 1.3.99.1
   Fumarate + Ubiquinol-8 -> Ubiquinone-8 + Succinate  (cytoplasm)

2. Fumarase, EC 4.2.1.2
   Fumarate + H2O <-> L-malate  (cytoplasm)
   Genes: g.209041.CDS.1270 or g.209041.CDS.961

3. malic enzyme (NAD), EC 1.1.1.38
   L-malate + NAD+ -> CO2 + NADH + Pyruvate  (cytoplasm)
   Genes: g.209041.CDS.2072

4. Oxaloacetate synthase, reversible, EC 2.3.3.1, 2.3.3.3, 4.1.3.7
   Citrate + CoA + H+ <-> Acetyl-CoA + H2O + Oxaloacetate  (cytoplasm)
   Genes: g.209041.CDS.2422 or g.209041.CDS.1860 or g.209041.CDS.194

5. ITP oxaloacetate carboxy lyase adding ITP phosphoenolpyruvate forming, irreversible
   ITP(3-) + Oxaloacetate -> CO2 + IDP(3-) + Phosphoenolpyruvate  (cytoplasm)
   Genes: g.209041.CDS.305

6. phosphoenolpyruvate carboxykinase, EC 4.1.1.49
   ATP + Oxaloacetate <-> ADP + CO2 + Phosphoenolpyruvate  (cytoplasm)
   Genes: g.209041.CDS.2131

Genes: g.209041.CDS.1270, g.209041.CDS.961, g.209041.CDS.2072, g.209041.CDS.305, g.209041.CDS.2422, g.209041.CDS.1860, g.209041.CDS.194, g.209041.CDS.2131